Organism: Mus musculus
Source: Rat Genome Database disease ontology annotations
Evidence codes: ISO sequence orthology

Genes annotated directly (1):
- Lman2l (lectin, mannose-binding 2-like): ISO from ClinVar; ISO from OMIM

Disease: autosomal dominant intellectual developmental disorder 69
An autosomal dominant intellectual developmental disorder characterized by developmental delay with variably impaired intellectual development that has material basis in heterozygous mutation in the LMAN2L gene on chromosome 2q11.
Identifier: DOID:0061042
Synonyms: autosomal dominant mental retardation 69; MRD69
Parent terms: is a autosomal dominant intellectual developmental disorder
